Biotin metabolism - Salvelinus fontinalis (brook trout)
KEGG pathway sfon00780
Organism: Salvelinus fontinalis (brook trout) (Eukaryotes > Animals > Fishes > other Teleostei)
Genes are placed on KEGG's reference pathway by orthology. The organism may not use every step.
Class: Metabolism > Metabolism of cofactors and vitamins

Biotin (vitamin H or vitamin B7) is the essential cofactor of biotin-dependent carboxylases, such as pyruvate carboxylase and acetyl-CoA carboxylase. Mammals cannot synthesize biotin, while in bacteria, fungi, and plants it is synthesized from pimelate thioester through different pathways. In E. coli and many organisms, pimelate thioester is derived from malonyl-ACP. The pathway starts with the methylation to malonyl-ACP methyl ester, followed by the fatty acid chain elongation cycle to form pimeloyl-ACP methyl ester, which is then demethylated to form pimeloyl-ACP. Pimeloyl-ACP is converted to biotin through the final four steps in the biotin bicyclic ring assembly, which are conserved among biotin-producing organisms. In B. subtilis, biotin is derived from pimeloyl-ACP formed by oxidative cleavage of long-chain acyl-ACPs. Some bacteria synthesize biotin from pimeloyl-CoA derived from pimelate. Biotin is covalently attached to biotin-dependent carboxylase by biotin protein ligase, also known as holocarboxylase synthase in mammals, to form an active holocarboxylase. After degradation of the biotinylated carboxylase into biocytin, it is further degraded by biotinidase to release free biotin, which is recycled in holocarboxylase synthesis. Biotin is catabolized by beta-oxidation of the valeric acid side chain or oxidation of sulfur in the heterocyclic ring.

Reactions:
- Malonyl-[acp] methyl ester => 3-Ketoglutaryl-[acp] methyl ester. Malonyl-[acp] methyl ester + Malonyl-[acyl-carrier protein] <=> 3-Ketoglutaryl-[acp] methyl ester + CO2 + Acyl-carrier protein (R10115, EC 2.3.1.179). Catalysed by 3-oxoacyl-[acyl-carrier-protein] synthase II: oxsm (129820065).
- Glutaryl-[acp] methyl ester => 3-Ketopimeloyl-[acp] methyl ester. Glutaryl-[acp] methyl ester + Malonyl-[acyl-carrier protein] <=> 3-Ketopimeloyl-[acp] methyl ester + CO2 + Acyl-carrier protein (R10119, EC 2.3.1.179). Catalysed by 3-oxoacyl-[acyl-carrier-protein] synthase II: oxsm.
- Biotin => Biotinyl-5'-AMP. ATP + Biotin <=> Diphosphate + Biotinyl-5'-AMP (R01074, EC 6.3.4.10, 6.3.4.11, 6.3.4.15, 6.3.4.9). Catalysed by biotin---protein ligase: hlcs (129818765).
- Biotinyl-5'-AMP => Holo-[carboxylase]. Biotinyl-5'-AMP + Apo-[carboxylase] <=> AMP + Holo-[carboxylase] (R05145, EC 6.3.4.10, 6.3.4.11, 6.3.4.15, 6.3.4.9). Catalysed by biotin---protein ligase: hlcs.
- Biocytin => L-Lysine + Biotin. Biocytin + H2O <=> Biotin + L-Lysine (R01077, EC 3.5.1.12). Catalysed by biotinidase: 129819908, 129830746.
